A KEGG organism pathway
Organism: Rhizobium acidisoli (Prokaryotes > Bacteria > Alphaproteobacteria > Rhizobium)
Derived from the reference map by orthology, which does not show that the pathway is active here.

Reactions
epsilon-Caprolactone => 6-Hydroxyhexanoic acid. epsilon-Caprolactone + H2O <=> 6-Hydroxyhexanoic acid (R03751, EC 3.1.1.17, 3.1.1.83). Catalysed by gluconolactonase: CO657_34255, CO657_17870, CO657_29325; epsilon-lactone hydrolase: CO657_06915.
5-Carboxy-2-pentenoyl-CoA => (3S)-3-Hydroxyadipyl-CoA. 5-Carboxy-2-pentenoyl-CoA + H2O <=> (3S)-3-Hydroxyadipyl-CoA (R06942, EC 4.2.1.17). Catalysed by enoyl-CoA hydratase: CO657_22270; 3-hydroxyacyl-CoA dehydrogenase / enoyl-CoA hydratase / 3-hydroxybutyryl-CoA epimerase: CO657_01130.
(3S)-3-Hydroxyadipyl-CoA => 3-Oxoadipyl-CoA. (3S)-3-Hydroxyadipyl-CoA + NAD+ <=> 3-Oxoadipyl-CoA + NADH + H+ (R06941, EC 1.1.1.35). Catalysed by 3-hydroxyacyl-CoA dehydrogenase / enoyl-CoA hydratase / 3-hydroxybutyryl-CoA epimerase: CO657_01130.

Name of this pathway: Caprolactam degradation - Rhizobium acidisoli
KEGG pathway rad00930
Class: Metabolism > Xenobiotics biodegradation and metabolism
